Organism: Acipenser ruthenus. Proteins placed by automatic annotation (unreviewed entries).

Member: 2-methoxy-6-polyprenyl-1,4-benzoquinol methylase (EC 2.1.1.201). Genes: COQ5 (EOD39_18088, A0A444V1N2)
  a 2-methoxy-6-(all-trans-polyprenyl)benzene-1,4-diol + S-adenosyl-L-methionine = a 5-methoxy-2-methyl-3-(all-trans-polyprenyl)benzene-1,4-diol + S-adenosyl-L-homocysteine + H(+) [RHEA:28286]
Member: 3-demethylubiquinol 3-O-methyltransferase (EC 2.1.1.64); polyprenyldihydroxybenzoate methyltransferase (EC 2.1.1.114). Genes: COQ3 (EOD39_2834, A0A444TY38)
  a 3-demethylubiquinol + S-adenosyl-L-methionine = a ubiquinol + S-adenosyl-L-homocysteine + H(+) [RHEA:44380]
  a 3-demethylubiquinone + S-adenosyl-L-methionine = a ubiquinone + S-adenosyl-L-homocysteine [RHEA:81215]
  a 3,4-dihydroxy-5-(all-trans-polyprenyl)benzoate + S-adenosyl-L-methionine = a 4-hydroxy-3-methoxy-5-(all-trans-polyprenyl)benzoate + S-adenosyl-L-homocysteine + H(+) [RHEA:44452]
Member: 4-hydroxybenzoate polyprenyltransferase (EC 2.5.1.39). Genes: EOD39_15073 (A0A662YMY1)
  all-trans-decaprenyl diphosphate + 4-hydroxybenzoate = 4-hydroxy-3-(all-trans-decaprenyl)benzoate + diphosphate [RHEA:44564]
  menadiol + (2E,6E,10E)-geranylgeranyl diphosphate = menaquinol-4 + diphosphate [RHEA:74083]
Member: 3-demethoxyubiquinol 3-hydroxylase (EC 1.14.99.60). Genes: COQ7 (EOD39_3181, A0A444UPR4)
  a 5-methoxy-2-methyl-3-(all-trans-polyprenyl)benzene-1,4-diol + AH2 + O2 = a 3-demethylubiquinol + A + H2O [RHEA:50908]
Member: 2-methoxy-6-polyprenylphenol 4-hydroxylase (EC 1.14.15.46); 4-hydroxy-3-polyprenylbenzoate 5-hydroxylase (EC 1.14.15.45). Genes: COQ6 (EOD39_15231, A0A444UDJ5)
  a 2-methoxy-6-(all-trans-polyprenyl)phenol + 2 reduced [2Fe-2S]-[ferredoxin] + O2 + 2 H(+) = a 2-methoxy-6-(all-trans-polyprenyl)benzene-1,4-diol + 2 oxidized [2Fe-2S]-[ferredoxin] + H2O [RHEA:81183]
  a 4-hydroxy-3-(all-trans-polyprenyl)benzoate + 2 reduced [2Fe-2S]-[ferredoxin] + O2 + 2 H(+) = a 3,4-dihydroxy-5-(all-trans-polyprenyl)benzoate + 2 oxidized [2Fe-2S]-[ferredoxin] + H2O [RHEA:81195]
Other members. Genes: EOD39_8159 (A0A444U4H1), EOD39_0368 (A0A444U822), EOD39_16712 (A0A444V559)

Pathway: ubiquinone biosynthesis (cofactor biosynthesis) in Acipenser ruthenus.
